Protein glycosylation in Novosphingobium piscinae

Class: Protein modification. Proteins placed by automatic annotation (unreviewed entries).

Other members. Genes: H7F53_04260 (A0A7X1FXY1), H7F53_13700 (A0A7X1G044)
